Organism: Lotus japonicus
Source: MapMan bin assignment (MapMan store resource 543)

Genes assigned to this bin (1):
- lotjagi1g1v0632000_lc

MapMan bin: RNA processing > RNA export > receptor-mediated nuclear transport > RNA Cap-Binding Complex (CBC) > component CBP80
Identifier: 16.3.1.3.1
Parent bin: RNA processing > RNA export > receptor-mediated nuclear transport > RNA Cap-Binding Complex (CBC)
